Organism: Brassica oleracea
Source: MapMan bin assignment (PLAZA 5.0)

Genes assigned to this bin (3):
- BolC1t00102H
- BolC4t26736H
- BolC8t51644H

MapMan bin: RNA processing > RNA modification > tRNA methylation > tRNA cytidine-methyltransferase (TRM4)
Identifier: 16.5.7.9
Parent bin: RNA processing > RNA modification > tRNA methylation
